Phenylalanine metabolism - Alkalihalophilus pseudofirmus
KEGG pathway bpf00360
Organism: Alkalihalophilus pseudofirmus (Prokaryotes > Bacteria > Bacilli > Alkalihalophilus)
The steps and any description are KEGG's general ones. This genome's genes are matched to them by orthology.
Class: Metabolism > Amino acid metabolism

## Reactions
2-Hydroxy-2,4-pentadienoate => 4-Hydroxy-2-oxopentanoate. 2-Hydroxy-2,4-pentadienoate + H2O <=> 4-Hydroxy-2-oxopentanoate (R02601, EC 4.2.1.80). Catalysed by 2-keto-4-pentenoate hydratase: BpOF4_12600.
4-Hydroxy-2-oxopentanoate => Acetaldehyde. Acetaldehyde + Pyruvate <=> 4-Hydroxy-2-oxopentanoate (R00750, EC 4.1.3.39). Catalysed by 4-hydroxy 2-oxovalerate aldolase: BpOF4_12610.
Acetaldehyde <=> Acetyl-CoA. Acetaldehyde + CoA + NAD+ <=> Acetyl-CoA + NADH + H+ (R00228, EC 1.2.1.10). Catalysed by acetaldehyde dehydrogenase: BpOF4_12605.
2-(1,2-Epoxy-1,2-dihydrophenyl)acetyl-CoA <=> 2-Oxepin-2(3H)-ylideneacetyl-CoA (R09837, EC 5.3.3.18). Catalysed by 2-(1,2-epoxy-1,2-dihydrophenyl)acetyl-CoA isomerase: BpOF4_07215, BpOF4_13585.
3-Oxo-5,6-dehydrosuberyl-CoA => 5-Carboxy-2-pentenoyl-CoA. 3-Oxo-5,6-dehydrosuberyl-CoA + CoA <=> 5-Carboxy-2-pentenoyl-CoA + Acetyl-CoA (R09839, EC 2.3.1.223). Catalysed by 2-(1,2-epoxy-1,2-dihydrophenyl)acetyl-CoA isomerase: BpOF4_07215, BpOF4_13585.
(3S)-3-Hydroxyadipyl-CoA => 3-Oxoadipyl-CoA. (3S)-3-Hydroxyadipyl-CoA + NAD+ <=> 3-Oxoadipyl-CoA + NADH + H+ (R06941, EC 1.1.1.157). Catalysed by 3-hydroxybutyryl-CoA dehydrogenase: hbd (BpOF4_07055), BpOF4_13555.
Phenylpyruvate <=> L-Phenylalanine. L-Phenylalanine + 2-Oxoglutarate <=> Phenylpyruvate + L-Glutamate (R00694, EC 2.6.1.1, 2.6.1.9). Catalysed by aspartate aminotransferase: aspB (BpOF4_15650); histidinol-phosphate aminotransferase: hisH (BpOF4_15485); aspartate aminotransferase: aat (BpOF4_18775).
D-Phenylalanine <=> Phenylpyruvate. D-Phenylalanine + 2-Oxoglutarate <=> Phenylpyruvate + D-Glutamate (R01582, EC 2.6.1.21). Catalysed by D-alanine transaminase: dat (BpOF4_01650).
L-Phenylalanine => Phenylpyruvate. L-Phenylalanine + H2O + Oxygen <=> Phenylpyruvate + Ammonia + Hydrogen peroxide (R00689, EC 1.4.3.2). Catalysed by L-amino-acid oxidase: BpOF4_04265.
2-Phenylacetamide => Phenylacetic acid. 2-Phenylacetamide + H2O <=> Phenylacetic acid + Ammonia (R02540, EC 3.5.1.4). Catalysed by amidase: BpOF4_10395.
L-Phenylalanine => 2-Phenylacetamide. L-Phenylalanine + Oxygen <=> 2-Phenylacetamide + CO2 (R00698, EC 1.11.1.21). Catalysed by catalase-peroxidase: katG (BpOF4_08830).
Phenethylamine <=> Phenylacetaldehyde. Phenethylamine + Oxygen + H2O <=> Phenylacetaldehyde + Ammonia + Hydrogen peroxide (R02613, EC 1.4.3.4). Catalysed by monoamine oxidase: BpOF4_04265.
